Regulon: Peinf101Scf02764g00025 targets
Species: Petunia inflata
Database: PlantRegMap
Method: promoter scan with the factor's binding motif, no further support

Genes with the motif in their promoter (300):
Peinf101Scf00168g02010, Peinf101Scf00962g01036, Peinf101Scf00041g03012, Peinf101Scf00586g01015, Peinf101Scf00889g05005, Peinf101Scf00472g01009, Peinf101Scf00650g19032, Peinf101Scf01943g00019, Peinf101Scf00528g01013, Peinf101Scf14789g00003, Peinf101Scf00145g17002, Peinf101Scf00999g03040, Peinf101Scf00032g12002, Peinf101Scf00267g02032, Peinf101Scf01046t04001, Peinf101Scf00879g10016, Peinf101Scf00506g14020, Peinf101Scf01329g04013, Peinf101Scf03855g00033, Peinf101Scf00411g00042, Peinf101Scf03634g00007, Peinf101Scf00088t06001, Peinf101Scf04863g00013, Peinf101Scf00003g02017, Peinf101Scf18903g00001,
Peinf101Scf03747t00001, Peinf101Scf00461g05021, Peinf101Scf00336g06017, Peinf101Scf00435g04010, Peinf101Scf00650g18008, Peinf101Scf01035g06062, Peinf101Scf01572g00007, Peinf101Scf01214g04051, Peinf101Scf00019g10004, Peinf101Scf03684g00016, Peinf101Scf02279g03005, Peinf101Scf02621g00013, Peinf101Scf01491g04014, Peinf101Scf00131g01012, Peinf101Scf01468g01018, Peinf101Scf02502g04057, Peinf101Scf00289g11005, Peinf101Scf00671g01005, Peinf101Scf00229g04017, Peinf101Scf00822g00017, Peinf101Scf00557g00013, Peinf101Scf00463g03011, Peinf101Scf05457g00010, Peinf101Scf00339g06023, Peinf101Scf00540g08006,
Peinf101Scf04403g03060, Peinf101Scf03039g03012, Peinf101Scf00229g09006, Peinf101Scf01072g00015, Peinf101Scf00464g06009, Peinf101Scf00657g03027, Peinf101Scf00151g00004, Peinf101Scf00267g11002, Peinf101Scf00259g03007, Peinf101Scf00926g08025, Peinf101Scf00111g00035, Peinf101Scf00360g02033, Peinf101Scf03510g01020, Peinf101Scf00642g03015, Peinf101Scf00373g12008, Peinf101Scf00244g02026, Peinf101Scf01016g03001, Peinf101Scf00150g04013, Peinf101Scf01115g01029, Peinf101Scf01593g04024, Peinf101Scf00567g04036, Peinf101Scf00269g04015, Peinf101Scf01187g01015, Peinf101Scf00061g07020, Peinf101Scf00197g28023,
Peinf101Scf00206g01010, Peinf101Scf01164g06025, Peinf101Scf01199g03002, Peinf101Scf00415g08020, Peinf101Scf05410g01036, Peinf101Scf00019g10003, Peinf101Scf01272g04033, Peinf101Ctg13460416g00004, Peinf101Scf00086g01006, Peinf101Scf00250g02051, Peinf101Scf01174g09006, Peinf101Scf00633g07022, Peinf101Scf00300g14001, Peinf101Scf03700g00027, Peinf101Scf02008g05050, Peinf101Scf02764g00025, Peinf101Scf01401g00014, Peinf101Scf00364g01020, Peinf101Scf00435g12016, Peinf101Scf04403g01005, Peinf101Scf00318g10010, Peinf101Scf02706g02004, Peinf101Scf02652g00073, Peinf101Scf01118g07007, Peinf101Scf01241g11004,
Peinf101Scf02326g03025, Peinf101Scf01520g01012, Peinf101Scf01077g07007, Peinf101Scf00545g03028, Peinf101Scf04383g00007, Peinf101Scf00364t01001, Peinf101Scf01469g00016, Peinf101Scf00710g03033, Peinf101Scf01234g05029, Peinf101Scf01294g07017, Peinf101Scf00120g14032, Peinf101Scf02042g00003, Peinf101Scf00590g20034, Peinf101Scf01996g01016, Peinf101Scf00175g16021, Peinf101Scf01164g02003, Peinf101Scf00446g00030, Peinf101Scf00145g05002, Peinf101Scf00719g03014, Peinf101Scf00079g00020, Peinf101Scf00809t05001, Peinf101Scf02242g00026, Peinf101Scf00229g00019, Peinf101Scf05027g00001, Peinf101Scf01794g10008,
Peinf101Scf16758g00001, Peinf101Scf00123g13008, Peinf101Scf00835g06020, Peinf101Scf01482g05036, Peinf101Scf01482g00034, Peinf101Scf00531g01007, Peinf101Scf03754g01026, Peinf101Scf01849g01002, Peinf101Scf01820g00006, Peinf101Scf02160g05008, Peinf101Scf00371g01021, Peinf101Scf03927g00004, Peinf101Scf00160g01010, Peinf101Scf00236g09003, Peinf101Scf06840g00009, Peinf101Scf00947g02007, Peinf101Scf00070g05005, Peinf101Scf01183g00010, Peinf101Scf02242g00027, Peinf101Scf00231g07028, Peinf101Scf03278g00022, Peinf101Scf01943g00002, Peinf101Scf00035g08004, Peinf101Scf00331g05013, Peinf101Scf00713g01023,
Peinf101Scf00193g14015, Peinf101Scf03701g00023, Peinf101Scf00556g00005, Peinf101Ctg13731160g00004, Peinf101Scf04680g00010, Peinf101Scf01452g14035, Peinf101Scf00338g12006, Peinf101Scf00102g11006, Peinf101Scf01519g03008, Peinf101Scf00889g01041, Peinf101Scf00445g00014, Peinf101Scf00734g01017, Peinf101Scf00256g09004, Peinf101Scf03526t03001, Peinf101Scf00118g09019, Peinf101Scf01892g00011, Peinf101Scf00559g11010, Peinf101Scf00146g15025, Peinf101Scf01813g00010, Peinf101Scf00567g05019, Peinf101Scf00435g06006, Peinf101Scf02137g00058, Peinf101Scf00227g07017, Peinf101Scf01183g00007, Peinf101Scf02756g00031,
Peinf101Scf05577g00004, Peinf101Scf00559g04019, Peinf101Scf00477g19013, Peinf101Scf00384g08034, Peinf101Scf00184g03006, Peinf101Scf00692g03015, Peinf101Scf00226g27004, Peinf101Scf00229g18002, Peinf101Scf00879g08001, Peinf101Scf02502g03019, Peinf101Scf00845g01014, Peinf101Scf04744g00001, Peinf101Scf01047g04011, Peinf101Scf00762g11019, Peinf101Scf02206g00009, Peinf101Scf01482g13002, Peinf101Scf04259g00012, Peinf101Scf00543g06008, Peinf101Scf02382g04010, Peinf101Scf03147g00016, Peinf101Scf00968g02006, Peinf101Scf02361t00001, Peinf101Scf06079g00017, Peinf101Scf00151g15028, Peinf101Scf00146g16014,
Peinf101Scf02474g00011, Peinf101Scf00359g08036, Peinf101Scf01468g09007, Peinf101Scf00756g05053, Peinf101Scf00146g05036, Peinf101Scf00039g26017, Peinf101Scf00041g14007, Peinf101Scf00871g02012, Peinf101Scf00531g01015, Peinf101Scf01969t05001, Peinf101Scf00504g13011, Peinf101Scf00101g01037, Peinf101Scf00902g00018, Peinf101Scf00671g04019, Peinf101Scf00445g01024, Peinf101Scf02382g04040, Peinf101Scf00036g08010, Peinf101Scf00871g04014, Peinf101Scf01768g00002, Peinf101Scf01529g03005, Peinf101Scf00772g08007, Peinf101Scf00102g14003, Peinf101Scf01556g03040, Peinf101Scf00554g01023, Peinf101Scf02353g00018,
Peinf101Scf16260g00004, Peinf101Scf00962g12004, Peinf101Scf00258g04019, Peinf101Scf00726g00009, Peinf101Scf00931g01012, Peinf101Scf05608t00001, Peinf101Scf02502g04006, Peinf101Scf00482g01022, Peinf101Scf01011g00006, Peinf101Scf01317g07024, Peinf101Scf00833g01019, Peinf101Scf01093g11017, Peinf101Scf01469g02026, Peinf101Scf00902g01028, Peinf101Scf00735g00009, Peinf101Scf00413g09021, Peinf101Scf16891g00005, Peinf101Scf00627g00004, Peinf101Scf00019g09003, Peinf101Scf00726g04019, Peinf101Scf03045g00017, Peinf101Scf03171g01032, Peinf101Scf00762g01006, Peinf101Scf00699g00016, Peinf101Scf03058g00016,
Peinf101Scf04640g00028, Peinf101Scf00146g07030, Peinf101Scf00007g09003, Peinf101Scf00961g01003, Peinf101Scf00125g09013, Peinf101Scf00832g00020, Peinf101Scf01520g01032, Peinf101Scf00424g01011, Peinf101Scf00650g29013, Peinf101Scf00823g00010, Peinf101Ctg13798249g00004, Peinf101Scf00439g09007, Peinf101Scf00146g12034, Peinf101Scf00468g05022, Peinf101Ctg13350408g00001, Peinf101Scf00657g02010, Peinf101Scf00086g06015, Peinf101Scf00107t05001, Peinf101Scf00879g08023, Peinf101Scf00723g01013, Peinf101Scf01186g03003, Peinf101Scf03311g00024, Peinf101Scf00845g01013, Peinf101Scf00121g11017, Peinf101Scf00655g01003,
Peinf101Scf01315g00012, Peinf101Scf00198g07020, Peinf101Scf00211g04004, Peinf101Scf01153g04001, Peinf101Scf03230g00020, Peinf101Scf00049g09002, Peinf101Scf00763g01022, Peinf101Scf03661g00029, Peinf101Scf00615g00011, Peinf101Scf06158g00010, Peinf101Scf00070g15011, Peinf101Scf00620g06004, Peinf101Scf00962g09020, Peinf101Scf00416g03023, Peinf101Scf02563g00002, Peinf101Scf01794g10009, Peinf101Scf02395g03056, Peinf101Scf04519g02015, Peinf101Scf01203g05015, Peinf101Scf01416g02027, Peinf101Scf02941g00011, Peinf101Scf00255g10028, Peinf101Scf02318g07041, Peinf101Scf01271g09031, Peinf101Scf02545g01021
